Inorganic Ion Transport and Metabolism in Pelistega indica HM 7
Subsystem of EMBL GEMs Pelistega indica HM 7, a genome-scale metabolic model of Pelistega indica HM 7. It holds 20 reactions and 8 genes.
The model file names no subsystems; reactions are grouped by the subsystem or pathway that their identifiers have in BiGG, VMH, KEGG or MetaCyc, so a group may be only a fragment of its pathway.

1. Chloride transport out via proton antiport (2:1) (periplasm)
   H+ [cytosol] + 2 Chloride [periplasm] → 2 Chloride [cytosol] + H+ [periplasm]

2. Cobalt (Co+2) transport out via proton antiport (periplasm)
   Co2+ [cytosol] + H+ [periplasm] → H+ [cytosol] + Co2+ [periplasm]
   Genes: WP_023950728.1

3. Enterochelin Esterase, EC 3.1.1
   Enterochelin + 3 H2O → 3 2,3-dihydroxybenzoylserine + 3 H+  (cytosol)

4. Iron (II) transport via ABC system (periplasm)
   ATP [cytosol] + H2O [cytosol] + Fe2+ [periplasm] → ADP [cytosol] + Fe2+ [cytosol] + H+ [cytosol] + Phosphate [cytosol]
   Genes: WP_023950798.1

5. Magnesium (Mg+2) ABC transporter (ubtake, periplasm), EC 3.6.3.2
   ATP [cytosol] + H2O [cytosol] + Magnesium [periplasm] → ADP [cytosol] + H+ [cytosol] + Magnesium [cytosol] + Phosphate [cytosol]
   Genes: WP_023950315.1

6. Manganese (Mn+2) transport out via proton antiport (periplasm)
   Mn2+ [cytosol] + H+ [periplasm] → H+ [cytosol] + Mn2+ [periplasm]
   Genes: WP_023950728.1

7. Sodium transport out via proton antiport (cytoplasm to periplasm)
   Sodium [cytosol] + H+ [periplasm] → H+ [cytosol] + Sodium [periplasm]
   Genes: WP_023951307.1

8. Ammonia reversible transport (periplasm)
   Ammonium [periplasm] ⇌ Ammonium [cytosol]
   Genes: none (spontaneous)

9. Nickle (Ni+2) transport out via proton antiport (periplasm)
   Nickel [cytosol] + H+ [periplasm] → H+ [cytosol] + Nickel [periplasm]
   Genes: WP_023950728.1

10. NO transport (diffusion)
   Nitric oxide [periplasm] ⇌ Nitric oxide [cytosol]
   Genes: none (spontaneous)

11. O2 transport via diffusion (periplasm)
   O2 [periplasm] ⇌ O2 [cytosol]
   Genes: none (spontaneous)

12. Sulfate transport in via proton symport (periplasm to cytoplasm)
   H+ [periplasm] + Sulfate [periplasm] → H+ [cytosol] + Sulfate [cytosol]

13. Cadmium (Cd+2) transport out via proton antiport (periplasm)
   Cadmium [cytosol] + H+ [periplasm] → H+ [cytosol] + Cadmium [periplasm]
   Genes: WP_023950728.1

14. Cadmium (+2) transport in via permease (no H+)
   Cadmium [periplasm] → Cadmium [cytosol]

15. Copper (Cu+2) ABC transporter (periplasm), EC 3.6.3.4
   ATP [cytosol] + Cu2+ [cytosol] + H2O [cytosol] → ADP [cytosol] + H+ [cytosol] + Phosphate [cytosol] + Cu2+ [periplasm]
   Genes: WP_023950930.1

16. Copper transport in via permease (no H+)
   Cu2+ [periplasm] → Cu2+ [cytosol]

17. Potassium transport in via proton symport (periplasm)
   H+ [periplasm] + Potassium [periplasm] → H+ [cytosol] + Potassium [cytosol]
   Genes: WP_023950162.1 or WP_023952576.1

18. Potassium transport out via proton antiport (periplasm)
   Potassium [cytosol] + H+ [periplasm] → H+ [cytosol] + Potassium [periplasm]
   Genes: WP_023951307.1 or WP_023951367.1

19. Zinc (Zn+2) transport out via proton antiport (periplasm)
   Zinc [cytosol] + H+ [periplasm] → H+ [cytosol] + Zinc [periplasm]
   Genes: WP_023950728.1

20. Zinc transport in via permease (no H+)
   Zinc [periplasm] → Zinc [cytosol]

Genes: WP_023950728.1, WP_023950930.1, WP_023950798.1, WP_023950162.1, WP_023952576.1, WP_023951307.1, WP_023951367.1, WP_023950315.1